A KEGG organism pathway
Organism: Anopheles funestus (African malaria mosquito) (Eukaryotes > Animals > Insects > Diptera)
Derived from the reference map by orthology, which does not show that the pathway is active here.

Reactions:
* Sulfate <=> Adenylyl sulfate. ATP + Sulfate <=> Diphosphate + Adenylyl sulfate (R00529, EC 2.7.7.4). Catalysed by 3'-phosphoadenosine 5'-phosphosulfate synthase: Papss (125764634).
* Adenylyl sulfate => 3'-Phosphoadenylyl sulfate. ATP + Adenylyl sulfate <=> ADP + 3'-Phosphoadenylyl sulfate (R00509, EC 2.7.1.25). Catalysed by 3'-phosphoadenosine 5'-phosphosulfate synthase: Papss.
* 3'-Phosphoadenylyl sulfate => Adenylyl sulfate. 3'-Phosphoadenylyl sulfate + H2O <=> Adenylyl sulfate + Orthophosphate (R00508, EC 3.1.3.7). Catalysed by 3'(2'), 5'-bisphosphate nucleotidase: 125762559; Golgi-resident PAP phosphatase: 125763099.
* Sulfite => Sulfate. Sulfite + Oxygen + H2O <=> Sulfate + Hydrogen peroxide (R00533, EC 1.8.3.1). Catalysed by sulfite oxidase: shop (125771554).
* Hydrogen sulfide => S-Sulfanylglutathione. Hydrogen sulfide + Glutathione + Quinone <=> S-Sulfanylglutathione + Hydroquinone (R11929, EC 1.8.5.8). Catalysed by eukaryotic sulfide quinone oxidoreductase: Sqor (125764806).
* S-Sulfanylglutathione => Sulfite. S-Sulfanylglutathione + Oxygen + H2O <=> Glutathione + Sulfite (R08678, EC 1.13.11.18). Catalysed by sulfur dioxygenase: 125763106.
* Methanethiol => Hydrogen sulfide. Methanethiol + Oxygen + H2O <=> Hydrogen sulfide + Formaldehyde + Hydrogen peroxide (R01851, EC 1.8.3.4). Catalysed by methanethiol oxidase: 125767034.
* Thiosulfate => Sulfite. Thiosulfate + Cyanide ion <=> Sulfite + Thiocyanate (R01931, EC 2.8.1.1). Catalysed by thiosulfate/3-mercaptopyruvate sulfurtransferase: 125771498.

This pathway is Sulfur metabolism - Anopheles funestus (African malaria mosquito).
KEGG pathway afun00920
Class: Metabolism > Energy metabolism
